One subsystem of EMBL GEMs Legionella drancourtii LLAP12, a genome-scale metabolic model of Legionella drancourtii LLAP12: 81 reactions and 52 genes.
The model file names no subsystems; reactions are grouped by the subsystem or pathway that their identifiers have in BiGG, VMH, KEGG or MetaCyc, so a group may be only a fragment of its pathway.

- 2',3'-Cyclic AMP + H2O -> 3'-AMP + H+ in the periplasm. 2',3'-cyclic-nucleotide phosphodiesterase (AMP) (periplasm) (EC 3.1.4.16), no gene assigned.
- 3'-AMP + H2O -> Adenosine + Phosphate in the periplasm. 3'-nucleotidase (AMP) (periplasm) (EC 3.1.3.6), no gene assigned.
- AMP + ATP <-> 2 ADP in the cytosol. Adenylate kinase (EC 2.7.4.3), encoded by WP_006871827.1.
- AMP + ITP <-> ADP + IDP in the cytosol. Adentylate kinase (ITP), no gene assigned.
- ATP -> CAMP + Diphosphate in the cytosol. Adenylate cyclase (EC 4.6.1.1), encoded by WP_006869872.1 or WP_006872280.1 or (WP_006869872.1 and WP_006870312.1).
- CAMP + H2O -> AMP + H+ in the cytosol. 3',5'-cyclic-nucleotide phosphodiesterase (EC 3.1.4.53), encoded by WP_083821514.1.
- 2 ATP + H+ -> P1,P4-Bis(5'-adenosyl) tetraphosphate + Diphosphate in the cytosol. Ap4A synthetase (EC 2.7.7), encoded by WP_006870172.1.
- P1,P4-Bis(5'-adenosyl) tetraphosphate + H2O -> 2 ADP + 2 H+ in the cytosol. Ap4A hydrolase (EC 3.6.1.41), encoded by WP_006869395.1.
- Cytosine + H+ + H2O -> Ammonium + Uracil in the cytosol. Cytosine deaminase (EC 3.5.4.1), encoded by WP_006869025.1 or WP_006871743.1.
- Deoxyuridine + Phosphate <-> 2-Deoxy-D-ribose 1-phosphate + Uracil in the cytosol. Deoxyuridine phosphorylase (EC 2.4.2.4), encoded by WP_006871188.1.
- Deoxyguanosine + Phosphate <-> 2-Deoxy-D-ribose 1-phosphate + Guanine in the cytosol. Purine-nucleoside phosphorylase (Deoxyguanosine) (EC 2.4.2.4), no gene assigned.
- Deoxyinosine + Phosphate <-> 2-Deoxy-D-ribose 1-phosphate + Hypoxanthine in the cytosol. Purine-nucleoside phosphorylase (Deoxyinosine) (EC 2.4.2.4), no gene assigned.
- Phosphate + Thymidine <-> 2-Deoxy-D-ribose 1-phosphate + Thymine in the cytosol. Thymidine phosphorylase (EC 2.4.2.4), encoded by WP_006871188.1.
- Hypoxanthine + 5-Phospho-alpha-D-ribose 1-diphosphate -> IMP + Diphosphate in the cytosol. Hypoxanthine phosphoribosyltransferase (Hypoxanthine) (EC 2.4.2.8), encoded by WP_006871873.1.
- H2O + IMP -> Inosine + Phosphate in the cytosol. 5'-nucleotidase (IMP) (EC 3.1.3.5), encoded by WP_040534505.1 or WP_040536469.1.
- ATP + Inosine -> ADP + H+ + IMP in the cytosol. Insosine kinase (EC 2.7.1.73), no gene assigned.
- Inosine + Phosphate <-> Hypoxanthine + Alpha-D-Ribose 1-phosphate in the cytosol. Purine-nucleoside phosphorylase (Inosine) (EC 2.4.2.15), no gene assigned.
- Adenosine + Phosphate <-> Adenine + Alpha-D-Ribose 1-phosphate in the cytosol. Purine-nucleoside phosphorylase (Adenosine) (EC 2.4.2.1), no gene assigned.
- Adenine + 5-Phospho-alpha-D-ribose 1-diphosphate -> AMP + Diphosphate in the cytosol. Adenine phosphoribosyltransferase (EC 2.4.2.8), encoded by WP_083821463.1.
- Guanine + H+ + H2O -> Ammonium + Xanthine in the cytosol. Guanine deaminase (EC 3.5.4.3), encoded by WP_006870809.1 or WP_006871071.1.
- 5-Phospho-alpha-D-ribose 1-diphosphate + Xanthine -> Diphosphate + Xanthosine 5'-phosphate in the cytosol. Xanthine phosphoribosyltransferase (EC 2.4.2.8), no gene assigned.
- H2O + Xanthosine 5'-phosphate -> Phosphate + Xanthosine in the cytosol. 5'-nucleotidase (XMP) (EC 3.1.3.5), encoded by WP_040534505.1 or WP_040536469.1.
- Guanine + 5-Phospho-alpha-D-ribose 1-diphosphate -> GMP + Diphosphate in the cytosol. Guanine phosphoribosyltransferase (EC 2.4.2.8), encoded by WP_006871873.1.
- ATP + GMP <-> ADP + GDP in the cytosol. Guanylate kinase (GMP:ATP) (EC 2.7.4.8), encoded by WP_006871827.1 or WP_040534679.1.
- GMP + H2O -> Guanosine + Phosphate in the cytosol. 5'-nucleotidase (GMP) (EC 3.1.3.5), encoded by WP_040536469.1.
- ATP + Guanosine -> ADP + GMP + H+ in the cytosol. Guanosine kinase (EC 2.7.1.73), no gene assigned.
- ATP + CMP <-> ADP + CDP in the cytosol. Cytidylate kinase (CMP) (EC 2.7.4.25), encoded by WP_006871827.1 or WP_085955936.1.
- ATP + CDP <-> ADP + CTP in the cytosol. Nucleoside-diphosphate kinase (ATP:CDP) (EC 2.7.4.6), encoded by WP_006871799.1.
- CTP + H2O -> CDP + H+ + Phosphate in the cytosol. Nucleoside-triphosphatase (CTP) (EC 3.6.1.5), encoded by WP_006871560.1 or WP_006872150.1.
- CDP + Reduced thioredoxin -> DCDP + H2O + Oxidized thioredoxin in the cytosol. Ribonucleoside-diphosphate reductase (CDP) (EC 1.17.4.1), encoded by WP_006869411.1 or (WP_006869666.1 and WP_040534275.1).
- ATP + DCMP <-> ADP + DCDP in the cytosol. Cytidylate kinase (dCMP) (EC 2.7.4.25), encoded by WP_006871827.1 or WP_085955936.1.
- ATP + DCDP <-> ADP + DCTP in the cytosol. Nucleoside-diphosphate kinase (ATP:dCDP) (EC 2.7.4.6), encoded by WP_006871799.1.
- DCTP + H+ + H2O -> DUTP + Ammonium in the cytosol. DCTP deaminase (EC 3.5.4.13), encoded by WP_040534156.1.
- DUTP + H2O -> DUMP + H+ + Diphosphate in the cytosol. DUTP diphosphatase (EC 3.6.1.23), encoded by WP_006869926.1 or WP_006871056.1 or WP_006871983.1.
- DUMP + H2O -> Deoxyuridine + Phosphate in the cytosol. 5'-nucleotidase (dUMP) (EC 3.1.3.89), encoded by WP_006871866.1 or WP_040534505.1 or WP_040536469.1.
- ATP + Deoxyuridine -> ADP + DUMP + H+ in the cytosol. Deoxyuridine kinase (ATP:Deoxyuridine) (EC 2.7.1.21), encoded by WP_006872835.1.
- DUMP + 5,10-Methylenetetrahydrofolate -> 7,8-Dihydrofolate + DTMP in the cytosol. Thymidylate synthase (EC 2.1.1.45), encoded by WP_040534792.1 or WP_040536352.1.
- ATP + DTMP <-> ADP + DTDP in the cytosol. DTMP kinase (EC 2.7.4.9), encoded by WP_006871644.1.
- ATP + DTDP <-> ADP + DTTP in the cytosol. Nucleoside-diphosphate kinase (ATP:dTDP) (EC 2.7.4.6), encoded by WP_006871799.1.
- DTTP + H2O -> DTMP + H+ + Diphosphate in the cytosol. Nucleoside triphosphate pyrophosphorylase (dttp) (EC 3.6.1.19), encoded by WP_006869926.1 or WP_006871056.1.
- DTMP + H2O -> Phosphate + Thymidine in the cytosol. 5'-nucleotidase (dTMP) (EC 3.1.3.89), encoded by WP_006871866.1 or WP_040534505.1 or WP_040536469.1.
- ATP + Thymidine -> ADP + DTMP + H+ in the cytosol. Thymidine kinase (ATP:thymidine) (EC 2.7.1.21), encoded by WP_006872835.1.
- ATP + DUMP <-> ADP + DUDP in the cytosol. Uridylate kinase (dUMP) (EC 2.7.4.9), encoded by WP_006872890.1.
- ATP + DUDP <-> ADP + DUTP in the cytosol. Nucleoside-diphosphate kinase (ATP:dUDP) (EC 2.7.4.6), encoded by WP_006871799.1.
- DCTP + H2O -> DCMP + H+ + Diphosphate in the cytosol. Nucleoside triphosphate pyrophosphorylase (dctp) (EC 3.6.1.65), encoded by WP_006869926.1 or WP_006871056.1.
- DCMP + H2O -> Deoxycytidine + Phosphate in the cytosol. 5'-nucleotidase (dCMP) (EC 3.1.3.89), encoded by WP_040534505.1 or WP_040536469.1.
- CTP + H2O -> CMP + H+ + Diphosphate in the cytosol. Nucleoside triphosphate pyrophosphorylase (ctp) (EC 3.6.1.8), encoded by WP_006869926.1 or WP_006871056.1.
- 2 GTP -> 2 Diphosphate + Cyclic diguanosine monophosphate in the cytosol. Diguanylate cyclase, encoded by WP_006869315.1 or WP_006871266.1 or WP_006871808.1 or WP_006871930.1 or WP_006871950.1 or WP_006872093.1 or WP_006872702.1 or WP_040536228.1 or WP_040536499.1 or WP_050805497.1 or WP_083821514.1.
- GTP + 2 H2O -> GMP + 2 H+ + 2 Phosphate in the cytosol. GTP diphosphohydrolase (EC 3.6.1.5), encoded by WP_006871560.1.
- H2O + 5-Phosphoguanylyl(3->5)guanosine -> 2 GMP + H+ in the cytosol. Linear diguanylate phosphodiesterase, no gene assigned.
- ATP + GDP <-> ADP + GTP in the cytosol. Nucleoside-diphosphate kinase (ATP:GDP) (EC 2.7.4.6), encoded by WP_006871799.1.
- ATP + UDP <-> ADP + UTP in the cytosol. Nucleoside-diphosphate kinase (ATP:UDP) (EC 2.7.4.6), encoded by WP_006871799.1.
- H2O + UTP -> H+ + Diphosphate + UMP in the cytosol. Nucleoside triphosphate pyrophosphorylase (utp) (EC 3.6.1.8), encoded by WP_006871056.1.
- H2O + UMP -> Phosphate + Uridine in the cytosol. 5'-nucleotidase (UMP) (EC 3.1.3.5), encoded by WP_006871866.1 or WP_040534505.1 or WP_040536469.1.
- ATP + Uridine -> ADP + H+ + UMP in the cytosol. Uridine kinase  ATPUridine (EC 2.7.1.48), encoded by WP_006872810.1.
- ATP + UMP <-> ADP + UDP in the cytosol. UMP kinase (EC 2.7.4.4), encoded by WP_006871827.1 or WP_006872890.1 or WP_085955936.1.
- GTP + Uridine -> GDP + H+ + UMP in the cytosol. Uridine kinase (GTP:Uridine) (EC 2.7.1.48), encoded by WP_006870284.1 or WP_006872810.1.
- ATP + H+ + Nicotinate D-ribonucleotide <-> Deamino-NAD+ + Diphosphate in the cytosol. Nicotinate-nucleotide adenylyltransferase (EC 2.7.7.18), encoded by WP_006872741.1.
- DIMP + H2O -> Deoxyinosine + Phosphate in the cytosol. 5'-nucleotidase (dIMP), encoded by WP_040536469.1.
- CMP + H2O -> Cytidine + Phosphate in the cytosol. 5'-nucleotidase (CMP) (EC 3.1.3.91), encoded by WP_040534505.1 or WP_040536469.1.
- ATP + Cytidine -> ADP + CMP + H+ in the cytosol. ATP:cytidine 5'-phosphotransferase (EC 2.7.1.48), encoded by WP_006872810.1.
- Cytidine + GTP -> CMP + GDP + H+ in the cytosol. Cytidine kinase (GTP) (EC 2.7.1.48), encoded by WP_006870284.1 or WP_006872810.1.
- AMP + H2O -> Adenosine + Phosphate in the cytosol. 5'-nucleotidase (AMP) (EC 3.1.3.5), encoded by WP_040534505.1 or WP_040536469.1.
- Adenosine + H+ + H2O -> Inosine + Ammonium in the cytosol. Adenosine deaminase (EC 3.5.4.4), encoded by WP_006872403.1 or WP_006872457.1.
- H2O + ITP -> H+ + IDP + Phosphate in the cytosol. Nucleoside-triphosphatase (ITP) (EC 3.6.1.5), encoded by WP_006872150.1.
- GTP + H2O -> GDP + H+ + Phosphate in the cytosol. Nucleoside-triphosphatase (GTP) (EC 3.6.5.6), encoded by WP_006871560.1 or WP_006872150.1.
- GTP + H2O -> GMP + H+ + Diphosphate in the cytosol. Nucleoside triphosphate pyrophosphorylase (gtp) (EC 3.6.1.8), encoded by WP_006869926.1 or WP_006871056.1 or WP_040536650.1.
- ATP + H2O -> AMP + H+ + Diphosphate in the cytosol. Nucleoside triphosphate pyrophosphorylase (atp) (EC 3.6.1.8), encoded by WP_006871056.1.
- ADP + Reduced thioredoxin -> DADP + H2O + Oxidized thioredoxin in the cytosol. Ribonucleoside-diphosphate reductase (ADP) (EC 1.17.4.1), encoded by WP_006869411.1 or (WP_006869666.1 and WP_040534275.1).
- ATP + DAMP <-> ADP + DADP in the cytosol. Deoxyadenylate kinase (EC 2.7.4.3), encoded by WP_006871827.1 or WP_006872149.1.
- ATP + DADP <-> ADP + DATP in the cytosol. Nucleoside-diphosphate kinase (ATP:dADP) (EC 2.7.4.6), encoded by WP_006871799.1.
- DATP + H2O -> DAMP + H+ + Diphosphate in the cytosol. Nucleoside triphosphate pyrophosphorylase (datp) (EC 3.6.1.19), encoded by WP_006871056.1.
- DAMP + H2O -> Deoxyadenosine + Phosphate in the cytosol. 5'-nucleotidase (dAMP) (EC 3.1.3.89), encoded by WP_040534505.1 or WP_040536469.1.
- Deoxyadenosine + H+ + H2O -> Deoxyinosine + Ammonium in the cytosol. Deoxyadenosine deaminase (EC 3.5.4.4), encoded by WP_006872403.1 or WP_006872457.1.
- GDP + Reduced thioredoxin -> DGDP + H2O + Oxidized thioredoxin in the cytosol. Ribonucleoside-diphosphate reductase (GDP) (EC 1.17.4.1), encoded by WP_006869411.1 or (WP_006869666.1 and WP_040534275.1).
- ATP + DGMP <-> ADP + DGDP in the cytosol. Deoxyguanylate kinase (dGMP:ATP) (EC 2.7.4.8), encoded by WP_006871827.1 or WP_040534679.1.
- ATP + DGDP <-> ADP + DGTP in the cytosol. Nucleoside-diphosphate kinase (ATP:dGDP) (EC 2.7.4.6), encoded by WP_006871799.1.
- DGTP + H2O -> DGMP + H+ + Diphosphate in the cytosol. Nucleoside triphosphate pyrophosphorylase (dgtp) (EC 3.6.1.19), encoded by WP_006869926.1 or WP_006871056.1 or WP_040536650.1.
- DGMP + H2O -> Deoxyguanosine + Phosphate in the cytosol. 5'-nucleotidase (dGMP) (EC 3.1.3.89), encoded by WP_040534505.1 or WP_040536469.1.
- DGTP + H2O -> Deoxyguanosine + Inorganic triphosphate in the cytosol. Nucleoside triphosphate tripolyhydrolase (EC 3.1.5.1), encoded by WP_006871599.1.
- Reduced thioredoxin + UDP -> DUDP + H2O + Oxidized thioredoxin in the cytosol. Ribonucleoside-diphosphate reductase (UDP) (EC 1.17.4.1), encoded by WP_006869411.1 or (WP_006869666.1 and WP_040534275.1).

Genes: WP_006872403.1, WP_006872457.1, WP_006871827.1, WP_006869872.1, WP_006872280.1, WP_006870312.1, WP_083821463.1, WP_006869395.1, WP_006870172.1, WP_006869025.1, WP_006871743.1, WP_006872810.1, WP_006870284.1, WP_085955936.1, WP_006872149.1, WP_040534156.1, WP_040534679.1, WP_006869315.1, WP_006871266.1, WP_006871808.1, WP_006871930.1, WP_006871950.1, WP_006872093.1, WP_006872702.1, WP_040536228.1, WP_040536499.1, WP_050805497.1, WP_083821514.1, WP_006871644.1, WP_006872835.1, WP_006871188.1, WP_006869926.1, WP_006871056.1, WP_006871983.1, WP_006871560.1, WP_006870809.1, WP_006871071.1, WP_006871873.1, WP_006871799.1, WP_006872741.1, WP_006871866.1, WP_040534505.1, WP_040536469.1, WP_006872150.1, WP_040536650.1, WP_006871599.1, WP_006869411.1, WP_006869666.1, WP_040534275.1, WP_040534792.1, WP_040536352.1, WP_006872890.1

Subsystem: Nucleotide Salvage Pathway